Alpha-ribazole biosynthesis in Simiduia agarivorans SA1 = DSM 21679

Class: Nucleoside biosynthesis. Proteins placed by automatic annotation (unreviewed entries).

Sub-pathway: alpha-ribazole from 5,6-dimethylbenzimidazole
Step 1 of 2: nicotinate-nucleotide--dimethylbenzimidazole phosphoribosyltransferase (EC 2.4.2.21). Genes: cobT (M5M_10525, K4KJW6)
  5,6-dimethylbenzimidazole + nicotinate beta-D-ribonucleotide = alpha-ribazole 5'-phosphate + nicotinate + H(+) [RHEA:11196]
